IMP biosynthesis via de novo pathway in Aspergillus puulaauensis

Class: Purine metabolism. Proteins placed by automatic annotation (unreviewed entries).

Sub-pathway: 5-amino-1-(5-phospho-D-ribosyl)imidazole from N(2)-formyl-N(1)-(5-phospho-D-ribosyl)glycinamide
Step 1 of 2: phosphoribosylformylglycinamidine synthase (EC 6.3.5.3). Genes: APUU_60908A (A0A7R7XUC1)
  N(2)-formyl-N(1)-(5-phospho-beta-D-ribosyl)glycinamide + L-glutamine + ATP + H2O = 2-formamido-N(1)-(5-O-phospho-beta-D-ribosyl)acetamidine + L-glutamate + ADP + phosphate + H(+) [RHEA:17129]
Step 2 of 2: phosphoribosylformylglycinamidine cyclo-ligase (EC 6.3.3.1); phosphoribosylamine--glycine ligase (EC 6.3.4.13). Genes: APUU_10740S (A0A7R7XAN8)
  2-formamido-N(1)-(5-O-phospho-beta-D-ribosyl)acetamidine + ATP = 5-amino-1-(5-phospho-beta-D-ribosyl)imidazole + ADP + phosphate + H(+) [RHEA:23032]
  5-phospho-beta-D-ribosylamine + glycine + ATP = N(1)-(5-phospho-beta-D-ribosyl)glycinamide + ADP + phosphate + H(+) [RHEA:17453]

Sub-pathway: 5-amino-1-(5-phospho-D-ribosyl)imidazole-4-carboxylate from 5-amino-1-(5-phospho-D-ribosyl)imidazole (carboxylase route)
Step 1 of 1: phosphoribosylaminoimidazole carboxylase (EC 4.1.1.21). Genes: ADE2 (APUU_60252A, A0A7R8APK2)
  5-amino-1-(5-phospho-D-ribosyl)imidazole-4-carboxylate + H(+) = 5-amino-1-(5-phospho-beta-D-ribosyl)imidazole + CO2 [RHEA:10792]

Sub-pathway: 5-amino-1-(5-phospho-D-ribosyl)imidazole-4-carboxamide from 5-amino-1-(5-phospho-D-ribosyl)imidazole-4-carboxylate
Step 2 of 2: adenylosuccinate lyase (EC 4.3.2.2). Genes: ADE13 (APUU_51147A, A0A7R7XRW2)
  (2S)-2-[5-amino-1-(5-phospho-beta-D-ribosyl)imidazole-4-carboxamido]succinate = 5-amino-1-(5-phospho-beta-D-ribosyl)imidazole-4-carboxamide + fumarate [RHEA:23920]
  N(6)-(1,2-dicarboxyethyl)-AMP = fumarate + AMP [RHEA:16853]

Sub-pathway: IMP from 5-formamido-1-(5-phospho-D-ribosyl)imidazole-4-carboxamide
Step 1 of 1: IMP cyclohydrolase (EC 3.5.4.10); phosphoribosylaminoimidazolecarboxamide formyltransferase (EC 2.1.2.3). Genes: ADE17 (APUU_70667S, A0A7R8ASF5)
  IMP + H2O = 5-formamido-1-(5-phospho-D-ribosyl)imidazole-4-carboxamide [RHEA:18445]
  (6R)-10-formyltetrahydrofolate + 5-amino-1-(5-phospho-beta-D-ribosyl)imidazole-4-carboxamide = 5-formamido-1-(5-phospho-D-ribosyl)imidazole-4-carboxamide + (6S)-5,6,7,8-tetrahydrofolate [RHEA:22192]

Sub-pathway: N(1)-(5-phospho-D-ribosyl)glycinamide from 5-phospho-alpha-D-ribose 1-diphosphate
Step 1 of 2: amidophosphoribosyltransferase (EC 2.4.2.14). Genes: ADE4 (APUU_10614S, A0A7R8AGA3)
  5-phospho-beta-D-ribosylamine + L-glutamate + diphosphate = 5-phospho-alpha-D-ribose 1-diphosphate + L-glutamine + H2O [RHEA:14905]

Not placed at a step:
Other members. Genes: ADE1 (APUU_31161A, A0A7R7XK26)
